# Nucleotide excision repair - Corynebacterium poyangense
KEGG pathway cpoy03420
Organism: Corynebacterium poyangense (Prokaryotes > Bacteria > Actinomycetota > Corynebacterium)
Derived from the reference map by orthology, which does not show that the pathway is active here.
Class: Genetic Information Processing > Replication and repair

Genes:
- mfd (GP475_04150): transcription-repair coupling factor [K03723; EC 5.6.2.4]
- uvrA (GP475_05450): excinuclease ABC subunit UvrA [K03701]
- uvrB (GP475_05420): excinuclease ABC subunit UvrB [K03702]
- uvrC (GP475_06235): excinuclease ABC subunit UvrC [K03703]
- GP475_03365: AAA family ATPase [K03657; EC 5.6.2.4]
- GP475_03380: AAA family ATPase [K03657; EC 5.6.2.4]
- pcrA (GP475_03755): DNA helicase PcrA [K03657; EC 5.6.2.4]
- ligA (GP475_05040): NAD-dependent DNA ligase LigA [K01972; EC 6.5.1.2]
